Aminoacyl-tRNA biosynthesis - Acanthisitta chloris (rifleman)
KEGG pathway achl00970
Organism: Acanthisitta chloris (rifleman) (Eukaryotes > Animals > Birds > Passeriformes)
Derived from the reference map by orthology, which does not show that the pathway is active here.
Class: Genetic Information Processing > Translation

## Reactions
  L-Asparaginyl-tRNA(Asn) => L-Aspartyl-tRNA(Asn). L-Asparaginyl-tRNA(Asn) + L-Glutamate + Orthophosphate + ADP <=> L-Aspartyl-tRNA(Asn) + L-Glutamine + ATP + H2O (R04212, EC 6.3.5.6). Catalysed by aspartyl-tRNA(Asn)/glutamyl-tRNA(Gln) amidotransferase subunit A: QRSL1 (103807451); aspartyl-tRNA(Asn)/glutamyl-tRNA(Gln) amidotransferase subunit B: GATB (103798171); aspartyl-tRNA(Asn)/glutamyl-tRNA(Gln) amidotransferase subunit C: GATC (103804648).
  Glutaminyl-tRNA => L-Glutamyl-tRNA(Gln). Glutaminyl-tRNA + L-Glutamate + Orthophosphate + ADP <=> L-Glutamyl-tRNA(Gln) + L-Glutamine + ATP + H2O (R03905, EC 6.3.5.7). Catalysed by aspartyl-tRNA(Asn)/glutamyl-tRNA(Gln) amidotransferase subunit A: QRSL1; aspartyl-tRNA(Asn)/glutamyl-tRNA(Gln) amidotransferase subunit B: GATB; aspartyl-tRNA(Asn)/glutamyl-tRNA(Gln) amidotransferase subunit C: GATC.
  L-Proline => L-Prolyl-tRNA(Pro). ATP + L-Proline + tRNA(Pro) <=> AMP + Diphosphate + L-Prolyl-tRNA(Pro) (R03661, EC 6.1.1.15). Catalysed by bifunctional glutamyl/prolyl-tRNA synthetase: EPRS1 (103808649).
  L-Glutamate => L-Glutamyl-tRNA(Glu). tRNA(Glu) + L-Glutamate + ATP <=> L-Glutamyl-tRNA(Glu) + Diphosphate + AMP (R05578, EC 6.1.1.17). Catalysed by glutamyl-tRNA synthetase: EARS2 (103803744); bifunctional glutamyl/prolyl-tRNA synthetase: EPRS1.
